# ABC transporters - Conexibacter woesei
KEGG pathway cwo02010
Organism: Conexibacter woesei (Prokaryotes > Bacteria > Actinomycetota > Conexibacter)
Derived from the reference map by orthology, which does not show that the pathway is active here.
Class: Environmental Information Processing > Membrane transport

Interactions and regulation (reference wiring, genes placed by orthology)
* Sulfate/Thiosulfate is linked to the complex of Cwoe_4911 [cysA] + Cwoe_4912 [cysW] + Cwoe_4913 [cysU] (relation type not given).
* Orthophosphate is linked to the complex of Cwoe_4495 [pstB]/Cwoe_4769 [pstB]/Cwoe_5023 [pstB] + Cwoe_4494 [pstA]/Cwoe_5022 [pstA]/Cwoe_4768 [pstA] + Cwoe_4767 [pstC]/Cwoe_4493 [pstC]/Cwoe_5021 [pstC] + Cwoe_4492 [pstS]/Cwoe_4766 [pstS]/Cwoe_5020 [pstS] (relation type not given).
* Taurine is linked to the complex of Cwoe_4846 [tauB] + Cwoe_4844 [tauC] + Cwoe_4845 [tauA] (relation type not given).
* Alkanesulfonate is linked to the complex of Cwoe_3399 [ssuB]/Cwoe_3817 [ssuB] + Cwoe_3818 [ssuC]/Cwoe_3400 [ssuC] + Cwoe_3398 [ssuA]/Cwoe_3813 [ssuA]/Cwoe_3815 [ssuA] (relation type not given).
* 4-Amino-5-hydroxymethyl-2-methylpyrimidine/N-Formyl-4-amino-5-aminomethyl-2-methylpyrimidine is linked to the complex of Cwoe_1643 [thiX] + Cwoe_1642 [thiY]/Cwoe_4256 [thiY] (relation type not given).
* Lipo-oligosaccharide is linked to the complex of Cwoe_4649 [nodI] + Cwoe_4650 [nodJ] (relation type not given).
* Spermidine/Putrescine is linked to the complex of Cwoe_0916 [potA]/Cwoe_2426 [potA]/Cwoe_4279 [potA] + Cwoe_4277 [potB]/Cwoe_2421 [potB]/Cwoe_0914 [potB] + Cwoe_0913 [potC]/Cwoe_2422 [potC]/Cwoe_4276 [potC] + Cwoe_3844 [potD] group (Cwoe_3844 [potD], Cwoe_4278 [potD], Cwoe_0915 [potD], Cwoe_2423 [potD]) (relation type not given).
* Molybdate is linked to the complex of Cwoe_3462 [modC]/Cwoe_0507 [modC] + Cwoe_0506 [modB]/Cwoe_3463 [modB] + Cwoe_3464 [modA]/Cwoe_0505 [modA] (relation type not given).
* Lipoprotein is linked to Cwoe_1963 [lolD] group (Cwoe_1963 [lolD], Cwoe_4466 [lolD], Cwoe_4467 [lolD], Cwoe_3647 [lolD], Cwoe_5623 [lolD]) (relation type not given).
* Heme is linked to the complex of Cwoe_5874 [ccmA] + Cwoe_5875 [ccmB] + Cwoe_5876 [ccmC] (relation type not given).
* Maltose/Maltodextrin is linked to Cwoe_2935 [msmX] group (Cwoe_2935 [msmX], Cwoe_0377 [msmX], Cwoe_0244 [msmX], Cwoe_0180 [msmX], Cwoe_5438 [msmX], Cwoe_4455 [msmX], Cwoe_4422 [msmX], Cwoe_3954 [msmX], Cwoe_3987 [msmX], Cwoe_5094 [msmX], Cwoe_4879 [msmX], Cwoe_5799 [msmX]) (relation type not given).
* Betaine/Choline/L-Proline is linked to the complex of Cwoe_3265 [opuA] + Cwoe_3263 [opuBD]/Cwoe_3264 [opuBD] + Cwoe_3262 [opuC] (relation type not given).
* Galactose oligosaccharide/Cyclomaltodextrin/Maltodextrin is linked to Cwoe_2935 [msmX] group (relation type not given).
* L-Valine/L-Leucine/L-Isoleucine is linked to the complex of Cwoe_0660 [livF] group (Cwoe_0660 [livF], Cwoe_0429 [livF], Cwoe_4379 [livF], Cwoe_2137 [livF], Cwoe_2638 [livF], Cwoe_2791 [livF], Cwoe_4895 [livF], Cwoe_3969 [livF]) + Cwoe_2637 [livG] group (Cwoe_2637 [livG], Cwoe_4380 [livG], Cwoe_2792 [livG], Cwoe_0428 [livG], Cwoe_3968 [livG], Cwoe_4896 [livG], Cwoe_0659 [livG]) + Cwoe_0431 [livM] group (Cwoe_0431 [livM], Cwoe_4377 [livM], Cwoe_0658 [livM], Cwoe_2640 [livM], Cwoe_3967 [livM], Cwoe_4897 [livM]) + Cwoe_2639 [livH] group (Cwoe_2639 [livH], Cwoe_4378 [livH], Cwoe_2790 [livH], Cwoe_0430 [livH], Cwoe_4898 [livH], Cwoe_0657 [livH], Cwoe_3966 [livH]) + Cwoe_2636 [livK] group (Cwoe_2636 [livK], Cwoe_2863 [livK], Cwoe_4381 [livK], Cwoe_2793 [livK], Cwoe_2134 [livK], Cwoe_0432 [livK], Cwoe_4899 [livK], Cwoe_3900 [livK], Cwoe_3970 [livK]) (relation type not given).
* Melibiose/Raffinose/Isomaltotriose is linked to the complex of Cwoe_2935 [msmX] group + Cwoe_0376 [msmG] group (Cwoe_0376 [msmG], Cwoe_5439 [msmG], Cwoe_4452 [msmG], Cwoe_0239 [msmG]) + Cwoe_0375 [msmF] group (Cwoe_0375 [msmF], Cwoe_5440 [msmF], Cwoe_4453 [msmF], Cwoe_4424 [msmF], Cwoe_0238 [msmF]) + Cwoe_5441 [msmE]/Cwoe_0237 [msmE]/Cwoe_4454 [msmE] (relation type not given).
* Mannitol/D-Sorbitol is linked to Cwoe_2935 [msmX] group (relation type not given).
* D-Methionine is linked to the complex of Cwoe_0270 [metN] + Cwoe_0271 [metI] + Cwoe_0272 [metQ] (relation type not given).
* Urea is linked to the complex of Cwoe_3502 [urtE] + Cwoe_3501 [urtD] + Cwoe_3500 [urtC] + Cwoe_3499 [urtB] + Cwoe_3498 [urtA] (relation type not given).
* Sucrose/Maltose/alpha,alpha-Trehalose is linked to the complex of Cwoe_2936 [aglE] + Cwoe_2935 [msmX] group + Cwoe_2938 [aglG] + Cwoe_2937 [aglF] (relation type not given).
* Cellobiose is linked to Cwoe_2935 [msmX] group (relation type not given).
* alpha-1,5-L-Arabinobiose/alpha-1,5-L-Arabinotriose/alpha-1,5-L-Arabinotetraose is linked to Cwoe_2935 [msmX] group (relation type not given).
* Chitobiose is linked to Cwoe_2935 [msmX] group (relation type not given).
* Phospholipid is linked to the complex of Cwoe_1621 [mlaF] + Cwoe_0708 [mlaE]/Cwoe_1620 [mlaE]/Cwoe_1709 [mlaE] + Cwoe_1623 [mlaD] group (Cwoe_1623 [mlaD], Cwoe_1625 [mlaD], Cwoe_1627 [mlaD], Cwoe_1622 [mlaD], Cwoe_1624 [mlaD], Cwoe_1626 [mlaD]) (relation type not given).
* Coelichelin/Fe-enterobactin is linked to the complex of Cwoe_2592 [fagD]/Cwoe_2692 [fagD]/Cwoe_4288 [fagD] + Cwoe_2689 [fepD]/Cwoe_4289 [fepD] + Cwoe_2691 [fepC] + Cwoe_2690 [fepG]/Cwoe_4290 [fepG] (relation type not given).
* D-Glucose/D-Mannose is linked to Cwoe_2935 [msmX] group (relation type not given).
* Adenosine/Inosine/Uridine is linked to the complex of Cwoe_0635 [bmpA] group (Cwoe_0635 [bmpA], Cwoe_2680 [bmpA], Cwoe_0526 [bmpA], Cwoe_4141 [bmpA]) + Cwoe_4144 [nupC] group (Cwoe_4144 [nupC], Cwoe_2684 [nupC], Cwoe_0528 [nupC], Cwoe_0638 [nupC]) + Cwoe_0533 [nupA] group (Cwoe_0533 [nupA], Cwoe_0636 [nupA], Cwoe_4142 [nupA], Cwoe_2681 [nupA]) + Cwoe_2683 [nupB] group (Cwoe_2683 [nupB], Cwoe_0527 [nupB], Cwoe_0637 [nupB], Cwoe_4143 [nupB]) (relation type not given).
* Zinc cation/Manganese/Fe2+ is linked to the complex of Cwoe_5757 [troB] + Cwoe_5755 [troD] + Cwoe_5756 [troC] + Cwoe_5758 [troA] (relation type not given).
* D-Xylose is linked to the complex of Cwoe_4284 [xylG]/Cwoe_5339 [xylG] + Cwoe_4283 [xylH]/Cwoe_5338 [xylH] + Cwoe_4285 [xylF]/Cwoe_5340 [xylF]/Cwoe_5639 [xylF] (relation type not given).
* AI-2/D-Ribose/D-Xylose is linked to the complex of Cwoe_4017 [rbsA] group (Cwoe_4017 [rbsA], Cwoe_4349 [rbsA], Cwoe_2744 [rbsA], Cwoe_4993 [rbsA], Cwoe_2738 [rbsA], Cwoe_2983 [rbsA], Cwoe_1264 [rbsA], Cwoe_2029 [rbsA], Cwoe_2301 [rbsA], Cwoe_1461 [rbsA], Cwoe_2089 [rbsA], Cwoe_2343 [rbsA], Cwoe_3888 [rbsA], Cwoe_4323 [rbsA], Cwoe_0560 [rbsA], Cwoe_4122 [rbsA]) + Cwoe_2214 [rbsC] group (Cwoe_2214 [rbsC], Cwoe_2302 [rbsC], Cwoe_2344 [rbsC], Cwoe_2739 [rbsC], Cwoe_4016 [rbsC], Cwoe_0561 [rbsC], Cwoe_1460 [rbsC], Cwoe_3887 [rbsC], Cwoe_4348 [rbsC], Cwoe_4325 [rbsC], Cwoe_2746 [rbsC], Cwoe_2745 [rbsC], Cwoe_2736 [rbsC], Cwoe_2981 [rbsC], Cwoe_2982 [rbsC], Cwoe_3940 [rbsC], Cwoe_3938 [rbsC], Cwoe_4992 [rbsC], Cwoe_1265 [rbsC], Cwoe_2030 [rbsC], Cwoe_2090 [rbsC], Cwoe_4121 [rbsC]) + Cwoe_2298 [rbsB] group (Cwoe_2298 [rbsB], Cwoe_2362 [rbsB], Cwoe_4004 [rbsB], Cwoe_1462 [rbsB], Cwoe_4347 [rbsB], Cwoe_2737 [rbsB], Cwoe_2028 [rbsB], Cwoe_2037 [rbsB], Cwoe_4123 [rbsB], Cwoe_2984 [rbsB], Cwoe_2743 [rbsB], Cwoe_4324 [rbsB], Cwoe_1263 [rbsB], Cwoe_2088 [rbsB], Cwoe_2216 [rbsB], Cwoe_3883 [rbsB], Cwoe_3939 [rbsB], Cwoe_0559 [rbsB], Cwoe_2342 [rbsB], Cwoe_4991 [rbsB]) (relation type not given).
* Cobalt ion is linked to the complex of Cwoe_4295 [cbiQ] + Cwoe_4293 [cbiM] + Cwoe_4296 [cbiO] + Cwoe_4294 [cbiN] (relation type not given).
* Nickel is linked to the complex of Cwoe_4295 [cbiQ] + Cwoe_4293 [cbiM] + Cwoe_4296 [cbiO] (relation type not given).
* Biotin is linked to Cwoe_0144 [bioY] (relation type not given).
* Biotin is linked to the complex of Cwoe_3800 [ecfT] + Cwoe_0144 [bioY] (relation type not given).

Genes
* Cwoe_4914: sulfate ABC transporter, periplasmic sulfate-binding protein [K23163]
* Cwoe_4913: sulfate ABC transporter, inner membrane subunit CysT [K02046]
* Cwoe_4912: sulfate ABC transporter, inner membrane subunit [K02047]
* Cwoe_4911: sulfate ABC transporter, ATPase subunit [K02045; EC 7.3.2.3]
* Cwoe_4845: aliphatic sulfonates family ABC transporter, periplasmic ligand-binding protein [K15551]
* Cwoe_4844: binding-protein-dependent transport systems inner membrane component [K15552]
* Cwoe_4846: ABC transporter related protein [K10831; EC 7.6.2.7]
* Cwoe_3398: aliphatic sulfonates family ABC transporter, periplasmic ligand-binding protein [K15553]
* Cwoe_3813: aliphatic sulfonates family ABC transporter, periplasmic ligand-binding protein [K15553]
* Cwoe_3815: aliphatic sulfonates family ABC transporter, periplasmic ligand-binding protein [K15553]
* Cwoe_3818: binding-protein-dependent transport systems inner membrane component [K15554]
* Cwoe_3400: binding-protein-dependent transport systems inner membrane component [K15554]
* Cwoe_3399: ABC transporter related protein [K15555; EC 7.6.2.14]
* Cwoe_3817: ABC transporter related protein [K15555; EC 7.6.2.14]
* Cwoe_1642: NMT1/THI5 like domain protein [K15598]
* Cwoe_4256: NMT1/THI5 like domain protein [K15598]
* Cwoe_1643: binding-protein-dependent transport systems inner membrane component [K15599]
* Cwoe_3464: molybdenum ABC transporter, periplasmic molybdate-binding protein [K02020]
* Cwoe_0505: molybdenum ABC transporter, periplasmic molybdate-binding protein [K02020]
* Cwoe_0506: molybdate ABC transporter, inner membrane subunit [K02018]
* Cwoe_3463: molybdate ABC transporter, inner membrane subunit [K02018]
* Cwoe_3462: molybdate ABC transporter, ATPase subunit [K02017; EC 7.3.2.5]
* Cwoe_0507: ABC transporter related protein [K02017; EC 7.3.2.5]
* Cwoe_3844: spermidine/putrescine ABC transporter, periplasmic spermidine/putrescine-binding protein PotD [K11069]
* Cwoe_4278: extracellular solute-binding protein family 1 [K11069]
* Cwoe_0915: extracellular solute-binding protein family 1 [K11069]
* Cwoe_2423: extracellular solute-binding protein family 1 [K11069]
* Cwoe_0913: binding-protein-dependent transport systems inner membrane component [K11070]
* Cwoe_2422: binding-protein-dependent transport systems inner membrane component [K11070]
* Cwoe_4276: binding-protein-dependent transport systems inner membrane component [K11070]
* Cwoe_4277: binding-protein-dependent transport systems inner membrane component [K11071]
* Cwoe_2421: binding-protein-dependent transport systems inner membrane component [K11071]
* Cwoe_0914: binding-protein-dependent transport systems inner membrane component [K11071]
* Cwoe_0916: spermidine/putrescine ABC transporter ATPase subunit [K11072; EC 7.6.2.11]
* Cwoe_2426: spermidine/putrescine ABC transporter ATPase subunit [K11072; EC 7.6.2.11]
* Cwoe_4279: spermidine/putrescine ABC transporter ATPase subunit [K11072; EC 7.6.2.11]
* Cwoe_3262: Substrate-binding region of ABC-type glycine betaine transport system [K05845]
* Cwoe_3263: binding-protein-dependent transport systems inner membrane component [K05846]
* Cwoe_3264: binding-protein-dependent transport systems inner membrane component [K05846]
* Cwoe_3265: glycine betaine/L-proline ABC transporter, ATPase subunit [K05847; EC 7.6.2.9]
* Cwoe_2935: ABC transporter related protein [K10112; EC 7.5.2.-]
* Cwoe_0377: ABC transporter related protein [K10112; EC 7.5.2.-]
* Cwoe_0244: ABC transporter related protein [K10112; EC 7.5.2.-]
* Cwoe_0180: ABC transporter related protein [K10112; EC 7.5.2.-]
* Cwoe_5438: ABC transporter related protein [K10112; EC 7.5.2.-]
* Cwoe_4455: ABC transporter related protein [K10112; EC 7.5.2.-]
* Cwoe_4422: ABC transporter related protein [K10112; EC 7.5.2.-]
* Cwoe_3954: ABC transporter related protein [K10112; EC 7.5.2.-]
* Cwoe_3987: ABC transporter related protein [K10112; EC 7.5.2.-]
* Cwoe_5094: ABC transporter related protein [K10112; EC 7.5.2.-]
* Cwoe_4879: ABC transporter related protein [K10112; EC 7.5.2.-]
* Cwoe_5799: ABC transporter related protein [K10112; EC 7.5.2.-]
* Cwoe_5441: extracellular solute-binding protein family 1 [K10117]
* Cwoe_0237: extracellular solute-binding protein family 1 [K10117]
* Cwoe_4454: extracellular solute-binding protein family 1 [K10117]
* Cwoe_0375: binding-protein-dependent transport systems inner membrane component [K10118]
* Cwoe_5440: binding-protein-dependent transport systems inner membrane component [K10118]
* Cwoe_4453: binding-protein-dependent transport systems inner membrane component [K10118]
* Cwoe_4424: binding-protein-dependent transport systems inner membrane component [K10118]
* Cwoe_0238: binding-protein-dependent transport systems inner membrane component [K10118]
* Cwoe_0376: binding-protein-dependent transport systems inner membrane component [K10119]
* Cwoe_5439: binding-protein-dependent transport systems inner membrane component [K10119]
* Cwoe_4452: binding-protein-dependent transport systems inner membrane component [K10119]
* Cwoe_0239: binding-protein-dependent transport systems inner membrane component [K10119]
* Cwoe_2936: extracellular solute-binding protein family 1 [K10232]
* Cwoe_2937: binding-protein-dependent transport systems inner membrane component [K10233]
* Cwoe_2938: binding-protein-dependent transport systems inner membrane component [K10234]
* Cwoe_1623: Mammalian cell entry related domain protein [K02067]
* Cwoe_1625: Mammalian cell entry related domain protein [K02067]
* Cwoe_1627: virulence factor Mce family protein [K02067]
* Cwoe_1622: Mammalian cell entry related domain protein [K02067]
* Cwoe_1624: Mammalian cell entry related domain protein [K02067]
* Cwoe_1626: Mammalian cell entry related domain protein [K02067]
* Cwoe_0708: protein of unknown function DUF140 [K02066]
* Cwoe_1620: protein of unknown function DUF140 [K02066]
* Cwoe_1709: protein of unknown function DUF140 [K02066]
* Cwoe_1621: ABC transporter related protein [K02065]
* Cwoe_0635: basic membrane lipoprotein [K07335]
* Cwoe_2680: basic membrane lipoprotein [K07335]
* Cwoe_0526: basic membrane lipoprotein [K07335]
* Cwoe_4141: basic membrane lipoprotein [K07335]
* Cwoe_2683: inner-membrane translocator [K23535]
* Cwoe_0527: inner-membrane translocator [K23535]
* Cwoe_0637: inner-membrane translocator [K23535]
* Cwoe_4143: inner-membrane translocator [K23535]
* Cwoe_4144: inner-membrane translocator [K23536]
* Cwoe_2684: inner-membrane translocator [K23536]
* Cwoe_0528: inner-membrane translocator [K23536]
* Cwoe_0638: inner-membrane translocator [K23536]
* Cwoe_0533: ABC transporter related protein [K23537]
* Cwoe_0636: ABC transporter related protein [K23537]
* Cwoe_4142: ABC transporter related protein [K23537]
* Cwoe_2681: ABC transporter related protein [K23537]
* Cwoe_2298: ABC-type sugar transport system periplasmic component-like protein [K10439]
* Cwoe_2362: ABC-type sugar transport system periplasmic component-like protein [K10439]
* Cwoe_4004: ABC-type sugar transport system periplasmic component-like protein [K10439]
* Cwoe_1462: periplasmic binding protein/LacI transcriptional regulator [K10439]
* Cwoe_4347: ribose ABC transporter, substrate binding protein [K10439]
* Cwoe_2737: ABC-type sugar transport system periplasmic component-like protein [K10439]
* Cwoe_2028: periplasmic binding protein/LacI transcriptional regulator [K10439]
* Cwoe_2037: periplasmic binding protein/LacI transcriptional regulator [K10439]
* Cwoe_4123: ABC-type sugar transport system periplasmic component-like protein [K10439]
* Cwoe_2984: periplasmic binding protein/LacI transcriptional regulator [K10439]
* Cwoe_2743: ABC-type sugar transport system periplasmic component-like protein [K10439]
* Cwoe_4324: ABC-type sugar transport system periplasmic component-like protein [K10439]
* Cwoe_1263: ABC-type sugar transport system periplasmic component-like protein [K10439]
* Cwoe_2088: ABC-type sugar transport system periplasmic component-like protein [K10439]
* Cwoe_2216: ABC-type sugar transport system periplasmic component-like protein [K10439]
* Cwoe_3883: periplasmic binding protein/LacI transcriptional regulator [K10439]
* Cwoe_3939: ABC-type sugar transport system periplasmic component-like protein [K10439]
* Cwoe_0559: hypothetical protein [K10439]
* Cwoe_2342: ABC-type sugar transport system periplasmic component-like protein [K10439]
* Cwoe_4991: ABC-type sugar transport system periplasmic component-like protein [K10439]
* Cwoe_2214: inner-membrane translocator [K10440]
* Cwoe_2302: inner-membrane translocator [K10440]
* Cwoe_2344: inner-membrane translocator [K10440]
* Cwoe_2739: inner-membrane translocator [K10440]
* Cwoe_4016: inner-membrane translocator [K10440]
* Cwoe_0561: inner-membrane translocator [K10440]
* Cwoe_1460: inner-membrane translocator [K10440]
* Cwoe_3887: inner-membrane translocator [K10440]
* Cwoe_4348: inner-membrane translocator [K10440]
* Cwoe_4325: inner-membrane translocator [K10440]
* Cwoe_2746: inner-membrane translocator [K10440]
* Cwoe_2745: inner-membrane translocator [K10440]
* Cwoe_2736: inner-membrane translocator [K10440]
* Cwoe_2981: inner-membrane translocator [K10440]
* Cwoe_2982: inner-membrane translocator [K10440]
* Cwoe_3940: inner-membrane translocator [K10440]
* Cwoe_3938: ABC transporter related protein [K10440]
* Cwoe_4992: inner-membrane translocator [K10440]
* Cwoe_1265: inner-membrane translocator [K10440]
* Cwoe_2030: inner-membrane translocator [K10440]
* Cwoe_2090: inner-membrane translocator [K10440]
* Cwoe_4121: inner-membrane translocator [K10440]
* Cwoe_4017: ABC transporter related protein [K10441; EC 7.5.2.7]
* Cwoe_4349: ABC transporter related protein [K10441; EC 7.5.2.7]
* Cwoe_2744: ABC transporter related protein [K10441; EC 7.5.2.7]
* Cwoe_4993: ABC transporter related protein [K10441; EC 7.5.2.7]
* Cwoe_2738: ABC transporter related protein [K10441; EC 7.5.2.7]
* Cwoe_2983: ABC transporter related protein [K10441; EC 7.5.2.7]
* Cwoe_1264: ABC transporter related protein [K10441; EC 7.5.2.7]
* Cwoe_2029: ABC transporter related protein [K10441; EC 7.5.2.7]
* Cwoe_2301: ABC transporter related protein [K10441; EC 7.5.2.7]
* Cwoe_1461: ABC transporter related protein [K10441; EC 7.5.2.7]
* Cwoe_2089: ABC transporter related protein [K10441; EC 7.5.2.7]
* Cwoe_2343: ABC transporter related protein [K10441; EC 7.5.2.7]
* Cwoe_3888: ABC transporter related protein [K10441; EC 7.5.2.7]
* Cwoe_4323: ABC transporter related protein [K10441; EC 7.5.2.7]
* Cwoe_0560: ABC transporter related protein [K10441; EC 7.5.2.7]
* Cwoe_4122: ABC transporter related protein [K10441; EC 7.5.2.7]
* Cwoe_4285: xylose binding protein transport system [K10543]
* Cwoe_5340: putative sugar ABC transporter, substrate-binding protein [K10543]
* Cwoe_5639: putative sugar ABC transporter, substrate-binding protein [K10543]
* Cwoe_4283: inner-membrane translocator [K10544]
* Cwoe_5338: inner-membrane translocator [K10544]
* Cwoe_4284: ABC transporter related protein [K10545; EC 7.5.2.10]
* Cwoe_5339: ABC transporter related protein [K10545; EC 7.5.2.10]
* Cwoe_4492: phosphate binding protein [K02040]
* Cwoe_4766: phosphate ABC transporter, periplasmic phosphate-binding protein [K02040]
* Cwoe_5020: ABC-type phosphate transport system periplasmic component-like protein [K02040]
* Cwoe_4767: binding-protein-dependent transport systems inner membrane component [K02037]
* Cwoe_4493: phosphate ABC transporter, inner membrane subunit PstC [K02037]
* Cwoe_5021: binding-protein-dependent transport systems inner membrane component [K02037]
* Cwoe_4494: phosphate ABC transporter, inner membrane subunit PstA [K02038]
* Cwoe_5022: binding-protein-dependent transport systems inner membrane component [K02038]
* Cwoe_4768: binding-protein-dependent transport systems inner membrane component [K02038]
* Cwoe_4495: phosphate ABC transporter, ATPase subunit [K02036; EC 7.3.2.1]
* Cwoe_4769: ABC transporter related protein [K02036; EC 7.3.2.1]
* Cwoe_5023: ABC transporter related protein [K02036; EC 7.3.2.1]
* Cwoe_2636: Extracellular ligand-binding receptor [K01999]
* Cwoe_2863: Extracellular ligand-binding receptor [K01999]
* Cwoe_4381: Extracellular ligand-binding receptor [K01999]
* Cwoe_2793: Extracellular ligand-binding receptor [K01999]
* Cwoe_2134: Extracellular ligand-binding receptor [K01999]
* Cwoe_0432: Extracellular ligand-binding receptor [K01999]
* Cwoe_4899: Extracellular ligand-binding receptor [K01999]
* Cwoe_3900: transcriptional regulator, LuxR family [K01999]
* Cwoe_3970: Extracellular ligand-binding receptor [K01999]
* Cwoe_2639: inner-membrane translocator [K01997]
* Cwoe_4378: inner-membrane translocator [K01997]
* Cwoe_2790: inner-membrane translocator [K01997]
* Cwoe_0430: inner-membrane translocator [K01997]
* Cwoe_4898: inner-membrane translocator [K01997]
* Cwoe_0657: inner-membrane translocator [K01997]
* Cwoe_3966: inner-membrane translocator [K01997]
* Cwoe_0431: inner-membrane translocator [K01998]
* Cwoe_4377: inner-membrane translocator [K01998]
* Cwoe_0658: inner-membrane translocator [K01998]
* Cwoe_2640: inner-membrane translocator [K01998]
* Cwoe_3967: inner-membrane translocator [K01998]
* Cwoe_4897: inner-membrane translocator [K01998]
* Cwoe_2637: ABC transporter related protein [K01995]
* Cwoe_4380: ABC transporter related protein [K01995]
* Cwoe_2792: ABC transporter related protein [K01995]
* Cwoe_0428: ABC transporter related protein [K01995]
* Cwoe_3968: ABC transporter related protein [K01995]
* Cwoe_4896: ABC transporter related protein [K01995]
* Cwoe_0659: ABC transporter related protein [K01995]
* Cwoe_0660: ABC transporter related protein [K01996]
* Cwoe_0429: ABC transporter related protein [K01996]
* Cwoe_4379: ABC transporter related protein [K01996]
* Cwoe_2137: ABC transporter related protein [K01996]
* Cwoe_2638: ABC transporter related protein [K01996]
* Cwoe_2791: ABC transporter related protein [K01996]
* Cwoe_4895: ABC transporter related protein [K01996]
* Cwoe_3969: ABC transporter related protein [K01996]
* Cwoe_0272: NLPA lipoprotein [K02073]
* Cwoe_0271: binding-protein-dependent transport systems inner membrane component [K02072]
* Cwoe_0270: ABC transporter related protein [K02071]
* Cwoe_3498: urea ABC transporter, urea binding protein [K11959]
* Cwoe_3499: urea ABC transporter, permease protein UrtB [K11960]
* Cwoe_3500: urea ABC transporter, permease protein UrtC [K11961]
* Cwoe_3501: urea ABC transporter, ATP-binding protein UrtD [K11962]
* Cwoe_3502: urea ABC transporter, ATP-binding protein UrtE [K11963]
* Cwoe_2592: periplasmic binding protein [K25286]
* Cwoe_2692: periplasmic binding protein [K25286]
* Cwoe_4288: periplasmic binding protein [K25286]
* Cwoe_2689: transport system permease protein [K23186]
* Cwoe_4289: transport system permease protein [K23186]
* Cwoe_2690: transport system permease protein [K23187]
* Cwoe_4290: transport system permease protein [K23187]
* Cwoe_2691: ABC transporter related protein [K23188; EC 7.2.2.17, 7.2.2.-]
* Cwoe_5758: periplasmic solute binding protein [K11707]
* Cwoe_5756: ABC-3 protein [K11708]
* Cwoe_5755: ABC-3 protein [K11709]
* Cwoe_5757: ABC transporter related protein [K11710; EC 7.2.2.5]
* Cwoe_4294: hypothetical protein [K02009]
* Cwoe_4293: cobalamin (vitamin B12) biosynthesis CbiM protein [K02007]
* Cwoe_4295: cobalt ABC transporter, inner membrane subunit CbiQ [K02008]
* Cwoe_4296: cobalt ABC transporter, ATPase subunit [K02006]
* Cwoe_0144: BioY protein [K03523]
* Cwoe_3800: cobalt transport protein [K16785]
* Cwoe_4650: ABC-2 type transporter [K09694]
* Cwoe_4649: ABC transporter related protein [K09695]
* Cwoe_1963: ABC transporter related protein [K09810; EC 7.6.2.-]
* Cwoe_4466: ABC transporter related protein [K09810; EC 7.6.2.-]
* Cwoe_4467: ABC transporter related protein [K09810; EC 7.6.2.-]
* Cwoe_3647: ABC transporter related protein [K09810; EC 7.6.2.-]
* Cwoe_5623: ABC transporter related protein [K09810; EC 7.6.2.-]
* Cwoe_5876: cytochrome c assembly protein [K02195]
* Cwoe_5875: cytochrome c-type biogenesis protein CcmB [K02194]
* Cwoe_5874: ABC transporter related protein [K02193; EC 7.6.2.5]
* Cwoe_4586: protein of unknown function DUF214 [K09811]
* Cwoe_4587: cell division ATP-binding protein FtsE [K09812]
* Cwoe_2372: ABC transporter related protein [K14698; EC 7.-.-.-]
* Cwoe_2373: ABC transporter related protein [K14699; EC 7.-.-.-]
* Cwoe_5033: ABC transporter, CydDC cysteine exporter (CydDC-E) family, permease/ATP-binding protein CydC [K16012]
* Cwoe_5032: ABC transporter, CydDC cysteine exporter (CydDC-E) family, permease/ATP-binding protein CydD [K16013]
